Organism: Alkalilimnicola ehrlichii MLHE-1. Proteins placed by automatic annotation (unreviewed entries).

Sub-pathway: L-histidine from 5-phospho-alpha-D-ribose 1-diphosphate
Step 5 of 9: imidazole glycerol-phosphate synthase (EC 4.3.2.10); glutaminase (EC 3.5.1.2). Genes: hisH (Mlg_2616, Q0A5D1)
  5-[(5-phospho-1-deoxy-D-ribulos-1-ylimino)methylamino]-1-(5-phospho-beta-D-ribosyl)imidazole-4-carboxamide + L-glutamine = D-erythro-1-(imidazol-4-yl)glycerol 3-phosphate + 5-amino-1-(5-phospho-beta-D-ribosyl)imidazole-4-carboxamide + L-glutamate + H(+) [RHEA:24793]
  L-glutamine + H2O = L-glutamate + NH4(+) [RHEA:15889]
Step 7 of 9: histidinol-phosphate transaminase (EC 2.6.1.9). Genes: hisC (Mlg_2214, Q0A6I1), hisC (Mlg_0927, Q0AA56)
  L-histidinol phosphate + 2-oxoglutarate = 3-(imidazol-4-yl)-2-oxopropyl phosphate + L-glutamate [RHEA:23744]
Step 9 of 9: histidinol dehydrogenase (EC 1.1.1.23). Genes: hisD (Mlg_2215, Q0A6I0)
  L-histidinol + 2 NAD(+) + H2O = L-histidine + 2 NADH + 3 H(+) [RHEA:20641]

Pathway: L-histidine biosynthesis (amino-acid biosynthesis) in Alkalilimnicola ehrlichii MLHE-1.
